(R)-pantothenate biosynthesis in Bacillus salacetis

Class: Cofactor biosynthesis. Proteins placed by automatic annotation (unreviewed entries).

Sub-pathway: (R)-pantoate from 3-methyl-2-oxobutanoate
Step 1 of 2: 3-methyl-2-oxobutanoate hydroxymethyltransferase (EC 2.1.2.11). Genes: panB (D3H55_12130, A0A3A1R0I9)
  (6R)-5,10-methylene-5,6,7,8-tetrahydrofolate + 3-methyl-2-oxobutanoate + H2O = 2-dehydropantoate + (6S)-5,6,7,8-tetrahydrofolate [RHEA:11824]
Step 2 of 2: 2-dehydropantoate 2-reductase (EC 1.1.1.169). Genes: D3H55_22040 (A0A3A1QMT6), D3H55_05210 (A0A3A1R603)
  (R)-pantoate + NADP(+) = 2-dehydropantoate + NADPH + H(+) [RHEA:16233]

Sub-pathway: beta-alanine from L-aspartate
Step 1 of 1: aspartate 1-decarboxylase (EC 4.1.1.11). Genes: panD (D3H55_12120, A0A3A1QZU6)
  L-aspartate + H(+) = beta-alanine + CO2 [RHEA:19497]

Sub-pathway: (R)-pantothenate from (R)-pantoate and beta-alanine
Step 1 of 1: pantoate--beta-alanine ligase (AMP-forming) (EC 6.3.2.1). Genes: panC (D3H55_12125, A0A3A1R2U3)
  (R)-pantoate + beta-alanine + ATP = (R)-pantothenate + AMP + diphosphate + H(+) [RHEA:10912]
